Organism: Marinilongibacter aquaticus YYF0007, genome GCF_020149935.1 (Bacteroidota); 2 of 37 orthologous groups of one pathway present.

- MltE, Lytic murein transglycosylase or regulatory protein (may contain LysM/invasin domain), includes type III secretion system proteins IagB/IpgF/YsaH (COG0741): LAG90_RS05750 (WP_261451340.1, 693 aa), LAG90_RS07095 (WP_261451605.1, 612 aa)
- YopM, Type III secretion system effector YopM, contains leucine-rich repeats (COG4886): LAG90_RS04220 (WP_261451049.1, 473 aa), LAG90_RS12810 (WP_261447833.1, 345 aa)
Not found in this genome: FlgN (COG3418), LcrH (COG6021), LcrQ (COG6030), SctA (COG6009), SctB (COG6010), SctD (COG6011), SctE (COG5613), SctF (COG6012), SctG (COG3126), SctI (COG6013), SctJ (COG4669), SctK (COG6014), SctL (COG1317), SctN (COG1157), SctO (COG6015), SctP (COG6016), SctQ (COG1886), SctR (COG4790), SctS (COG4794), SctT (COG4791), SctU (COG4792), SctV (COG4789), SctW (COG6017), SycN (COG6023), TyeA (COG6024), YlqH (COG2257), YopE (COG6025), YopH (COG5599), YopP (COG6026), YopR (COG6028), YopT (COG6029), YscB (COG6020), YscE (COG6019), YscG (COG6018), YscX (COG6022)

Pathway or system: Type III secretion system.
